A KEGG organism pathway
Organism: Streptomyces violaceus (Prokaryotes > Bacteria > Actinomycetota > Streptomyces)
The steps and any description are KEGG's general ones. This genome's genes are matched to them by orthology.

Reactions
2-Oxo-2,3-dihydrofuran-5-acetate => 3-Oxoadipate. 2-Oxo-2,3-dihydrofuran-5-acetate + H2O <=> 3-Oxoadipate (R02991, EC 3.1.1.24). Catalysed by 3-oxoadipate enol-lactonase / 4-carboxymuconolactone decarboxylase: pcaD (RI060_06090), pcaC (RI060_07710).
Cyclohexane-1-carboxylate => trans-4-Hydroxycyclohexanecarboxylate. Cyclohexane-1-carboxylate + 2 Reduced ferredoxin + Oxygen + 2 H+ <=> trans-4-Hydroxycyclohexanecarboxylate + 2 Oxidized ferredoxin + H2O (R13327, EC 1.14.15.40). Catalysed by 3-phenylpropionate/trans-cinnamate dioxygenase ferredoxin reductase component: RI060_28935, RI060_31415; ferredoxin, 2Fe-2S: RI060_04900.
Benzene-1,2,4-triol => 3-Hydroxy-cis,cis-muconate. Benzene-1,2,4-triol + Oxygen <=> 3-Hydroxy-cis,cis-muconate (R04061, EC 1.13.11.37). Catalysed by hydroxyquinol 1,2-dioxygenase: RI060_06605.
2-Maleylacetate => 3-Oxoadipate. 3-Oxoadipate + NAD+ <=> 2-Maleylacetate + NADH + H+ (R02988, EC 1.3.1.32). Catalysed by maleylacetate reductase: RI060_06600.
3-Oxoadipyl-CoA => Succinyl-CoA + Acetyl-CoA. Succinyl-CoA + Acetyl-CoA <=> CoA + 3-Oxoadipyl-CoA (R00829, EC 2.3.1.16). Catalysed by acetyl-CoA acyltransferase: RI060_35940, RI060_09455, RI060_29990, RI060_31895, RI060_03550.
2-Maleylacetate => 3-Oxoadipate. 3-Oxoadipate + NADP+ <=> 2-Maleylacetate + NADPH + H+ (R02989, EC 1.3.1.32). Catalysed by maleylacetate reductase: RI060_06600.
3,4-Dihydroxybenzoate => 3-Carboxy-cis,cis-muconate. 3,4-Dihydroxybenzoate + Oxygen <=> 3-Carboxy-cis,cis-muconate (R01631, EC 1.13.11.3). Catalysed by protocatechuate 3,4-dioxygenase, alpha subunit: pcaG (RI060_06080); protocatechuate 3,4-dioxygenase, beta subunit: pcaH (RI060_06075).
3-Carboxy-cis,cis-muconate => 2-Carboxy-2,5-dihydro-5-oxofuran-2-acetate. 2-Carboxy-2,5-dihydro-5-oxofuran-2-acetate <=> 3-Carboxy-cis,cis-muconate (R03307, EC 5.5.1.2). Catalysed by 3-carboxy-cis,cis-muconate cycloisomerase: pcaB (RI060_06085).
2-Carboxy-2,5-dihydro-5-oxofuran-2-acetate <=> 2-Oxo-2,3-dihydrofuran-5-acetate. 2-Carboxy-2,5-dihydro-5-oxofuran-2-acetate <=> 2-Oxo-2,3-dihydrofuran-5-acetate + CO2 (R03470, EC 4.1.1.44). Catalysed by 3-oxoadipate enol-lactonase / 4-carboxymuconolactone decarboxylase: pcaD, pcaC.
Parapyruvate => Pyruvate. Parapyruvate <=> 2 Pyruvate (R00008, EC 4.1.3.17). Catalysed by 4-hydroxy-4-methyl-2-oxoglutarate aldolase: RI060_03240, RI060_08430.
4-Hydroxybenzoate <=> 3,4-Dihydroxybenzoate. 4-Hydroxybenzoate + Oxygen + NADPH + H+ <=> 3,4-Dihydroxybenzoate + NADP+ + H2O (R01298, EC 1.14.13.2). Catalysed by p-hydroxybenzoate 3-monooxygenase: RI060_25315, RI060_36035.
3-Hydroxypimeloyl-CoA => 3-Oxopimeloyl-CoA. 3-Hydroxypimeloyl-CoA + NAD+ <=> 3-Oxopimeloyl-CoA + NADH + H+ (R05305, EC 1.1.1.35). Catalysed by 3-hydroxyacyl-CoA dehydrogenase / enoyl-CoA hydratase / 3-hydroxybutyryl-CoA epimerase: RI060_05910.
3-Oxopimeloyl-CoA => Glutaryl-CoA. 3-Oxopimeloyl-CoA + CoA <=> Glutaryl-CoA + Acetyl-CoA (R05586, EC 2.3.1.16). Catalysed by acetyl-CoA acyltransferase: RI060_35940, RI060_09455, RI060_29990, RI060_31895, RI060_03550.
Glutaryl-CoA => Crotonoyl-CoA. Glutaryl-CoA + Electron-transferring flavoprotein <=> Crotonoyl-CoA + Reduced electron-transferring flavoprotein + CO2 (R02488, EC 1.3.8.6). Catalysed by glutaryl-CoA dehydrogenase: RI060_33645, RI060_37180, RI060_01670.
Crotonoyl-CoA => (S)-3-Hydroxybutanoyl-CoA. (S)-3-Hydroxybutanoyl-CoA <=> Crotonoyl-CoA + H2O (R03026, EC 4.2.1.17). Catalysed by enoyl-CoA hydratase: RI060_12320; 3-hydroxyacyl-CoA dehydrogenase / enoyl-CoA hydratase / 3-hydroxybutyryl-CoA epimerase: RI060_05910.
(S)-3-Hydroxybutanoyl-CoA => Acetoacetyl-CoA. (S)-3-Hydroxybutanoyl-CoA + NADP+ <=> Acetoacetyl-CoA + NADPH + H+ (R01976, EC 1.1.1.157). Catalysed by 3-hydroxybutyryl-CoA dehydrogenase: RI060_12740, RI060_20685, RI060_34505, RI060_39925, RI060_01655, RI060_07345.
Acetoacetyl-CoA => Acetyl-CoA. 2 Acetyl-CoA <=> CoA + Acetoacetyl-CoA (R00238, EC 2.3.1.16, 2.3.1.9). Catalysed by acetyl-CoA C-acetyltransferase: RI060_12670, RI060_17305, RI060_25340, RI060_29990, RI060_31895, RI060_39940, RI060_40560, RI060_03550, RI060_05915; acetyl-CoA acyltransferase: RI060_35940, RI060_09455, RI060_29990, RI060_31895, RI060_03550.
2,3-Dihydroxybenzoate => Catechol. 2,3-Dihydroxybenzoate <=> Catechol + CO2 (R00821, EC 4.1.1.46). Catalysed by 2,3-dihydroxybenzoate decarboxylase: RI060_19415.
4-Carboxy-4-hydroxy-2-oxoadipate <=> Oxaloacetate + Pyruvate (R00350, EC 4.1.3.17). Catalysed by 4-hydroxy-4-methyl-2-oxoglutarate aldolase: RI060_03240, RI060_08430.

Compounds on the reference map, across all species
Pyruvate; Acetyl-CoA; Oxaloacetate; Acetaldehyde; Catechol; Succinyl-CoA; Phenol; 4-Hydroxybenzoate; Benzoate; 2,3-Dihydroxybenzoate; 3,4-Dihydroxybenzoate; Acetoacetyl-CoA; Benzoyl-CoA; Glutaryl-CoA; Hydroquinone; 3-Hydroxybenzoate; 2-Hydroxy-2,4-pentadienoate; 2,5-Dihydroxybenzoate; 2-Hydroxymuconate semialdehyde; 3-Oxoadipate; Crotonoyl-CoA; Pimeloyl-CoA; (S)-3-Hydroxybutanoyl-CoA; 3-Carboxy-cis,cis-muconate; 2-Carboxy-2,5-dihydro-5-oxofuran-2-acetate; Benzene; Resorcinol; 2-Maleylacetate; 3-Oxoadipyl-CoA; Glutaconyl-1-CoA; cis,cis-Muconate; 2-Hydroxymuconate; 4-Methoxybenzoate; Benzene-1,2,4-triol; 4-Hydroxybenzoyl-CoA; gamma-Oxalocrotonate; 2-Oxo-2,3-dihydrofuran-5-acetate; 4-Hydroxy-2-oxopentanoate; 2-Pyrone-4,6-dicarboxylate; 3-Hydroxy-cis,cis-muconate; 4-Oxocyclohexanecarboxylate; cis-1,2-Dihydrobenzene-1,2-diol; 4-Carboxy-4-hydroxy-2-oxoadipate; (1E,3E)-4-Hydroxybuta-1,3-diene-1,2,4-tricarboxylate; trans-4-Hydroxycyclohexanecarboxylate; (1E)-4-Oxobut-1-ene-1,2,4-tricarboxylate; 3-Carboxy-2-hydroxymuconate semialdehyde; 4-Carboxy-2-hydroxymuconate semialdehyde; 3-Carboxy-2,5-dihydro-5-oxofuran-2-acetate; 2-Hydroxy-2-hydropyrone-4,6-dicarboxylate; Parapyruvate; 4-Methylene-2-oxoglutarate; (1R,6S)-1,6-Dihydroxycyclohexa-2,4-diene-1-carboxylate; Cyclohexa-1,5-diene-1-carbonyl-CoA; 2-Aminobenzenesulfonate; 3-Sulfocatechol; 3-Hydroxypimeloyl-CoA; 3-Oxopimeloyl-CoA; 6-Carboxyhex-2-enoyl-CoA; 6-Hydroxycyclohex-1-ene-1-carbonyl-CoA; Cyclohexa-2,5-diene-1-carbonyl-CoA; Cyclohexa-1,4-diene-1-carbonyl-CoA; Cyclohex-1-ene-1-carbonyl-CoA; 2-Hydroxycyclohexane-1-carbonyl-CoA; 2-Oxocyclohexane-1-carbonyl-CoA; 6-Oxocyclohex-1-ene-1-carbonyl-CoA; Cyclohexane-1-carboxylate; Cyclohexane-1-carbonyl-CoA; 5-Carboxy-2-pentenoyl-CoA; (S)-5-Oxo-2,5-dihydrofuran-2-acetate; 3,4-Didehydroadipyl-CoA; 3,4-Didehydroadipyl-CoA semialdehyde; 2,3-Epoxy-2,3-dihydrobenzoyl-CoA; 2,6-Dihydroxybenzoate; cis-4-Hydroxycyclohexane-1-carboxylate; 4-Oxocyclohex-2-ene-1-carboxylate; 4-Oxocyclohex-2,5-dienecarboxylate

This pathway is Benzoate degradation - Streptomyces violaceus.
KEGG pathway sjn00362
Class: Metabolism > Xenobiotics biodegradation and metabolism

Related pathways
Glycolysis / Gluconeogenesis; Citrate cycle (TCA cycle); Tyrosine metabolism; Phenylalanine metabolism; Chlorocyclohexane and chlorobenzene degradation; Aminobenzoate degradation; Folate biosynthesis
